Vitamin B6 Metabolism (SMP0509286, PW535882)

Organism: Desulfovibrio sp. 3_1_syn3
Category: Metabolite Pathway / Metabolic
Propagated by homology from SMP0000910

Reactions among these elements:
1. 2-Amino-3-oxo-4-phosphonooxybutyrate + Hydrogen Ion => 2-Amino-3-phosphonopropionic acid + Carbon dioxide

Compounds and other labels in the diagram:
1-Deoxy-D-xylulose 5-phosphate; 2-Amino-3-oxo-4-phosphonooxybutyrate; 2-Amino-3-phosphonopropionic acid; 2-Oxo-3-hydroxy-4-phosphobutanoic acid; 4-Phospho-D-erythronate; [PTS enzyme I]-L-histidine;  [PTS enzyme I]-Nπ-phospho-L-histidine; Adenosine diphosphate; Adenosine triphosphate; Ammonium; Carbon dioxide; D-Erythrose 4-phosphate; D-Glyceraldehyde 3-phosphate; Erythrose; Hydrogen Ion; Hydrogen peroxide; L-Glutamic acid; NAD; NADH; O-Phospho-4-hydroxy-L-threonine; Oxoglutaric acid; Oxygen; Phosphate; Pyridoxal; Pyridoxal 5'-phosphate; Pyridoxamine; Pyridoxamine 5'-phosphate; Pyridoxine; Pyridoxine 5'-phosphate; Pyruvic acid; Water

Description:
Vitamin B6 metabolism in bacteria involves the biosynthesis and utilization of various forms of Vitamin B6, primarily pyridoxal 5'-phosphate (PLP), the active form of the vitamin. Bacteria can synthesize Vitamin B6 through two main pathways: the de novo DXP-independent pathway (pyridoxal phosphate biosynthesis I) and the DXP-dependent pathway. In the de novo pathway, key enzymes like Pdx1 and Pdx2 convert intermediates into pyridoxine 5'-phosphate (PNP), which is then oxidized to PLP by the enzyme pyridoxine phosphate oxidase (PdxH). PLP acts as a cofactor for various enzymes involved in amino acid metabolism, including transaminases, decarboxylases, and racemases.Bacteria rely on PLP for critical cellular processes, including amino acid metabolism, stress response, and protection against oxidative damage.